Organism: Aliikangiella coralliicola. Proteins placed by automatic annotation (unreviewed entries).

Sub-pathway: D-glyceraldehyde 3-phosphate and glycerone phosphate from D-glucose
Step 2 of 4: glucose-6-phosphate isomerase (EC 5.3.1.9). Genes: pgi (FLL46_26275, A0A545TSN4), pgi (FLL46_05215, A0A545UHI7), pgi (FLL46_02085, A0A545UJS8)
  alpha-D-glucose 6-phosphate = beta-D-fructose 6-phosphate [RHEA:11816]
Step 3 of 4: diphosphate--fructose-6-phosphate 1-phosphotransferase (EC 2.7.1.90). Genes: pfp (FLL46_25290, A0A545TW75)
  beta-D-fructose 6-phosphate + diphosphate = beta-D-fructose 1,6-bisphosphate + phosphate + H(+) [RHEA:13613]

Sub-pathway: D-glyceraldehyde 3-phosphate from glycerone phosphate
Step 1 of 1: triose-phosphate isomerase (EC 5.3.1.1). Genes: tpiA (FLL46_05535, A0A545UHV5)
  D-glyceraldehyde 3-phosphate = dihydroxyacetone phosphate [RHEA:18585]

Sub-pathway: pyruvate from D-glyceraldehyde 3-phosphate
Step 3 of 5: phosphoglycerate mutase (2,3-diphosphoglycerate-dependent) (EC 5.4.2.11); phosphoglycerate mutase (2,3-diphosphoglycerate-independent) (EC 5.4.2.12). Genes: gpmI (FLL46_04830, A0A545UHB0)
  (2R)-2-phosphoglycerate = (2R)-3-phosphoglycerate [RHEA:15901]
Step 4 of 5: phosphopyruvate hydratase (EC 4.2.1.11). Genes: eno (FLL46_26660, A0A545TT31)
  (2R)-2-phosphoglycerate = phosphoenolpyruvate + H2O [RHEA:10164]
Step 5 of 5: pyruvate kinase (EC 2.7.1.40). Genes: pyk (FLL46_17885, A0A545U8J6)
  pyruvate + ATP = phosphoenolpyruvate + ADP + H(+) [RHEA:18157]

Pathway: glycolysis (carbohydrate degradation) in Aliikangiella coralliicola.
